Priestia megaterium LBUM349

Carbohydrate-active enzymes of this genome, by CAZy family (locus or protein name [GenBank protein]).
Taxonomy ID: 1404
Lineage: cellular organisms; Bacteria; Bacillati; Bacillota; Bacilli; Caryophanales; Bacillaceae; Priestia
Glycoside Hydrolases (GH) in 44 proteins; GlycosylTransferases (GT) in 45 proteins; Polysaccharide Lyases (PL) in 1 proteins; Carbohydrate Esterases (CE) in 15 proteins; Carbohydrate-Binding Modules (CBM) in 29 proteins

GH1
  ACQCPP_17345 [XSZ30858.1]
  ACQCPP_17270 (BglA) [XSZ30844.1]
  ACQCPP_08165 [XSZ34120.1]
GH2
  ACQCPP_11080 [XSZ34651.1]
GH4
  ACQCPP_14335 [XSZ30278.1]
  ACQCPP_03970 [XSZ33316.1]
  ACQCPP_28070 [XSZ35486.1]
  ACQCPP_05210 [XSZ33555.1]
GH13
  ACQCPP_04925 (TreC) [XSZ33498.1]
  ACQCPP_26770 [XSZ32628.1]
  ACQCPP_12925 [XSZ35002.1]
  ACQCPP_07275 [XSZ33953.1]
  ACQCPP_03370 [XSZ33204.1]
GH14+CBM20
  ACQCPP_01835 [XSZ32956.1]
GH18
  ACQCPP_30640 [XSZ35843.1]
GH23
  ACQCPP_03715 [XSZ33268.1]
  ACQCPP_12535 [XSZ34926.1]
GH25
  ACQCPP_14505 [XSZ35119.1]
  ACQCPP_12620 [XSZ34942.1]
  ACQCPP_11850 [XSZ34793.1]
GH31
  ACQCPP_18745 [XSZ31114.1]
  ACQCPP_17675 [XSZ30922.1]
GH32
  ACQCPP_07990 [XSZ35069.1]
  ACQCPP_19820 [XSZ31316.1]
  ACQCPP_07845 [XSZ34061.1]
GH32+CBM66+CBM38+GH32+CBM66
  ACQCPP_08030 [XSZ34097.1]
GH36
  ACQCPP_02360 [XSZ33037.1]
GH42
  ACQCPP_09850 [XSZ34416.1]
GH57+GT4
  ACQCPP_23080 [XSZ31948.1]
GH68
  ACQCPP_08000 [XSZ34091.1]
  ACQCPP_07840 [XSZ34060.1]
GH170
  ACQCPP_28080 [XSZ35488.1]
  ACQCPP_04570 [XSZ33430.1]
  ACQCPP_05225 [XSZ33558.1]
GH176
  ACQCPP_20190 [XSZ31384.1]
GHnc
  ACQCPP_31845 [XSZ36072.1]
  ACQCPP_30870 [XSZ35983.1]
GT1
  ACQCPP_16780 [XSZ30751.1]
  ACQCPP_07570 [XSZ34007.1]
  ACQCPP_16075 [XSZ30615.1]
GT2
  ACQCPP_20380 [XSZ31422.1]
  ACQCPP_30190 [XSZ35766.1]
  ACQCPP_30175 [XSZ35763.1]
  ACQCPP_26665 [XSZ32608.1]
  ACQCPP_04830 [XSZ33479.1]
  ACQCPP_10320 [XSZ34507.1]
  ACQCPP_19675 (PgaC) [XSZ31287.1]
  ACQCPP_30160 [XSZ35760.1]
  ACQCPP_29760 [XSZ35789.1]
  ACQCPP_15280 [XSZ30460.1]
  ACQCPP_10805 [XSZ34598.1]
  ACQCPP_17420 [XSZ30873.1]
GT2+GT2
  ACQCPP_19945 [XSZ31339.1]
  ACQCPP_19955 [XSZ31341.1]
GT4
  ACQCPP_07015 (BshA) [XSZ33902.1]
  ACQCPP_30150 [XSZ35758.1]
  ACQCPP_05710 [XSZ33654.1]
  ACQCPP_24835 [XSZ32279.1]
  ACQCPP_30170 [XSZ35762.1]
  ACQCPP_30165 [XSZ35761.1]
  ACQCPP_26660 [XSZ32607.1]
  ACQCPP_05695 [XSZ33651.1]
  ACQCPP_05685 [XSZ33649.1]
  ACQCPP_30225 [XSZ35773.1]
  ACQCPP_05690 [XSZ33650.1]
GT5
  ACQCPP_25015 (GlgA) [XSZ32313.1]
GT26
  ACQCPP_26195 [XSZ32516.1]
GT28
  ACQCPP_15675 [XSZ30536.1]
  ACQCPP_08525 [XSZ34181.1]
  ACQCPP_15360 [XSZ30476.1]
  ACQCPP_25675 [XSZ32419.1]
GT35
  ACQCPP_25010 [XSZ32312.1]
GT51
  ACQCPP_15380 [XSZ30480.1]
  ACQCPP_26525 [XSZ32580.1]
  ACQCPP_07090 [XSZ33917.1]
  ACQCPP_03065 [XSZ33166.1]
GT119
  ACQCPP_21915 (SpovE) [XSZ31721.1]
  ACQCPP_06920 [XSZ33883.1]
  ACQCPP_20630 [XSZ31472.1]
  ACQCPP_17750 [XSZ30936.1]
  ACQCPP_31515 (FtsW) [XSZ36014.1]
PL9
  ACQCPP_08825 (fragment) [XSZ34239.1]
CE4
  ACQCPP_00880 (PdaB) [XSZ32809.1]
  ACQCPP_29885 [XSZ35811.1]
  ACQCPP_01995 (PdaA) [XSZ32987.1]
  ACQCPP_19995 [XSZ31349.1]
  ACQCPP_19665 [XSZ31285.1]
  ACQCPP_08530 [XSZ34182.1]
  ACQCPP_10365 [XSZ34516.1]
  ACQCPP_15370 [XSZ30478.1]
  ACQCPP_10075 [XSZ34460.1]
  ACQCPP_21245 [XSZ31592.1]
  ACQCPP_17415 [XSZ30872.1]
  ACQCPP_10150 [XSZ34475.1]
CE9
  ACQCPP_05965 (NagA) [XSZ33701.1]
CE14
  ACQCPP_07010 (Bshb1) [XSZ33901.1]
CEnc
  ACQCPP_18585 [XSZ31088.1]
CBM35+GH26
  ACQCPP_05830 [XSZ33677.1]
CBM41+CBM41+CBM48+GH13
  ACQCPP_10395 (PulA) [XSZ34522.1]
CBM50
  ACQCPP_14150 [XSZ30244.1]
  ACQCPP_23780 (SafA) [XSZ32076.1]
  ACQCPP_21010 [XSZ31547.1]
  ACQCPP_10960 [XSZ34629.1]
  ACQCPP_23935 (SpoviD) [XSZ32107.1]
  ACQCPP_22355 [XSZ31808.1]
  ACQCPP_06510 [XSZ33803.1]
  ACQCPP_15345 [XSZ30473.1]
  ACQCPP_06670 [XSZ33835.1]
  ACQCPP_20450 (SafA) [XSZ31436.1]
CBM50+CBM50
  ACQCPP_16485 [XSZ30695.1]
  ACQCPP_15350 [XSZ30474.1]
  ACQCPP_02460 [XSZ33052.1]
  ACQCPP_16240 [XSZ30646.1]
CBM50+CBM50+CBM50
  ACQCPP_11635 [XSZ34752.1]
  ACQCPP_26220 [XSZ32521.1]
CBM50+CBM50+GH18
  ACQCPP_07565 [XSZ34006.1]
  ACQCPP_00105 [XSZ32680.1]
  ACQCPP_08755 [XSZ34225.1]
CBM68+CBM48+GH13
  ACQCPP_24720 (PulA) [XSZ32256.1]
CBMnc
  ACQCPP_03890 [XSZ33301.1]
CBMnc+GH13
  ACQCPP_25030 (GlgB) [XSZ32316.1]